A KEGG organism pathway
Organism: Stygiolobus caldivivus (Prokaryotes > Archaea > Thermoproteota > Stygiolobus)
Genes are placed on KEGG's reference pathway by orthology. The organism may not use every step.

## Reactions
* sn-Glycero-3-phosphocholine => sn-Glycerol 3-phosphate + Choline. sn-Glycero-3-phosphocholine + H2O <=> Choline + sn-Glycerol 3-phosphate (R01030, EC 3.1.4.46). Catalysed by glycerophosphoryl diester phosphodiesterase: KN1_23370.
* Glycerone phosphate => sn-Glycerol 1-phosphate. sn-Glycerol 1-phosphate + NAD+ <=> Glycerone phosphate + NADH + H+ (R05679, EC 1.1.1.261). Catalysed by glycerol-1-phosphate dehydrogenase [NAD(P)+]: KN1_17230.
* sn-Glycerol 1-phosphate => 3-(O-Geranylgeranyl)-sn-glycerol 1-phosphate. Geranylgeranyl diphosphate + sn-Glycerol 1-phosphate <=> Diphosphate + 3-(O-Geranylgeranyl)-sn-glycerol 1-phosphate (R04158, EC 2.5.1.41). Catalysed by phosphoglycerol geranylgeranyltransferase: KN1_18710.
* 3-(O-Geranylgeranyl)-sn-glycerol 1-phosphate => 2,3-Bis-(O-geranylgeranyl)-sn-glycerol 1-phosphate. Geranylgeranyl diphosphate + 3-(O-Geranylgeranyl)-sn-glycerol 1-phosphate <=> Diphosphate + 2,3-Bis-(O-geranylgeranyl)-sn-glycerol 1-phosphate (R04520, EC 2.5.1.42). Catalysed by geranylgeranylglycerol-phosphate geranylgeranyltransferase: KN1_26460.
* 2,3-Bis-(O-geranylgeranyl)-sn-glycerol 1-phosphate => CDP-2,3-bis-(O-geranylgeranyl)-sn-glycerol. CTP + 2,3-Bis-(O-geranylgeranyl)-sn-glycerol 1-phosphate <=> Diphosphate + CDP-2,3-bis-(O-geranylgeranyl)-sn-glycerol (R08966, EC 2.7.7.67). Catalysed by CDP-2,3-bis-(O-geranylgeranyl)-sn-glycerol synthase: KN1_17880.
* Glycerone phosphate => sn-Glycerol 1-phosphate. sn-Glycerol 1-phosphate + NADP+ <=> Glycerone phosphate + NADPH + H+ (R05680, EC 1.1.1.261). Catalysed by glycerol-1-phosphate dehydrogenase [NAD(P)+]: KN1_17230.
* sn-Glycerol 3-phosphate <=> Glycerone phosphate. sn-Glycerol 3-phosphate + FAD <=> Glycerone phosphate + FADH2 (R00848, EC 1.1.5.3). Catalysed by glycerol-3-phosphate dehydrogenase subunit C: KN1_06650.
* sn-Glycero-3-phosphoethanolamine => Ethanolamine + sn-Glycerol 3-phosphate. sn-Glycero-3-phosphoethanolamine + H2O <=> Ethanolamine + sn-Glycerol 3-phosphate (R01470, EC 3.1.4.46). Catalysed by glycerophosphoryl diester phosphodiesterase: KN1_23370.

This pathway is Glycerophospholipid metabolism - Stygiolobus caldivivus.
KEGG pathway csty00564
Class: Metabolism > Lipid metabolism
